AGORA2 Proteus vulgaris KCTC 2579: Glutamate metabolism
Organism: Proteus vulgaris KCTC 2579
9 reactions and 10 genes.
Reactions are grouped by the subsystem they have in other AGORA2 strains.

1. 1-pyrroline-5-carboxylate dehydrogenase (P5CD), EC 1.5.1.12
   1-Pyrroline-5-carboxylate + 2 Water + Nicotinamide adenine dinucleotide -> L-glutamate + proton + Nicotinamide adenine dinucleotide - reduced  (cytoplasm)
   Genes: Proteus_vulgaris_KCTC_2579__.RAST.CDS.383

2. Glutamine Synthetase (GLNS), EC 6.3.1.2
   ATP + L-glutamate + Ammonium -> ADP + L-glutamine + proton + hydrogenphosphate  (cytoplasm)
   Genes: Proteus_vulgaris_KCTC_2579__.RAST.CDS.2794

3. glutaminase (GLUN), EC 1.4.1.13, 1.4.7.1, 3.5.1.2, 3.5.1.38, 4.3.3.6, 6.3.4.2, 6.3.5.2, 6.3.5.4, 6.3.5.5
   L-glutamine + Water -> L-glutamate + Ammonium  (cytoplasm)
   Genes: Proteus_vulgaris_KCTC_2579__.RAST.CDS.1525

4. Glutamate Decarboxylase (GLUDC), EC 4.1.1.15
   L-glutamate + proton -> 4-Aminobutanoate + Carbon dioxide  (cytoplasm)
   Genes: Proteus_vulgaris_KCTC_2579__.RAST.CDS.946 or Proteus_vulgaris_KCTC_2579__.RAST.CDS.2507

5. glutamate dehydrogenase (NADP) (GLUDy), EC 1.4.1.4
   L-glutamate + Water + Nicotinamide adenine dinucleotide phosphate <-> 2-Oxoglutarate + proton + Nicotinamide adenine dinucleotide phosphate - reduced + Ammonium  (cytoplasm)
   Genes: Proteus_vulgaris_KCTC_2579__.RAST.CDS.2921

6. D-alanine transaminase (ALATA_D), EC 2.6.1.21
   2-Oxoglutarate + D-alanine <-> D-Glutamate + Pyruvate  (cytoplasm)
   Genes: Proteus_vulgaris_KCTC_2579__.RAST.CDS.207

7. glutamate racemase (GLUR), EC 5.1.1.3
   D-Glutamate <-> L-glutamate  (cytoplasm)
   Genes: Proteus_vulgaris_KCTC_2579__.RAST.CDS.3153

8. L-Glutamate:NADP+ oxidoreductase (transaminating) (GLUOX), EC 1.4.1.13
   2 L-glutamate + Nicotinamide adenine dinucleotide phosphate <-> 2-Oxoglutarate + L-glutamine + proton + Nicotinamide adenine dinucleotide phosphate - reduced  (cytoplasm)
   Genes: Proteus_vulgaris_KCTC_2579__.RAST.CDS.2006 and Proteus_vulgaris_KCTC_2579__.RAST.CDS.2007

9. 1-pyrroline-5-carboxylate dehydrogenase (PUTA3), EC 1.5.1.12
   L-Glutamate 5-semialdehyde + Water + Nicotinamide adenine dinucleotide -> L-glutamate + 2 proton + Nicotinamide adenine dinucleotide - reduced  (cytoplasm)
   Genes: Proteus_vulgaris_KCTC_2579__.RAST.CDS.383

Genes: Proteus_vulgaris_KCTC_2579__.RAST.CDS.207, Proteus_vulgaris_KCTC_2579__.RAST.CDS.2794, Proteus_vulgaris_KCTC_2579__.RAST.CDS.946, Proteus_vulgaris_KCTC_2579__.RAST.CDS.2507, Proteus_vulgaris_KCTC_2579__.RAST.CDS.2921, Proteus_vulgaris_KCTC_2579__.RAST.CDS.1525, Proteus_vulgaris_KCTC_2579__.RAST.CDS.2006, Proteus_vulgaris_KCTC_2579__.RAST.CDS.2007, Proteus_vulgaris_KCTC_2579__.RAST.CDS.3153, Proteus_vulgaris_KCTC_2579__.RAST.CDS.383